Isopentenyl diphosphate biosynthesis via mevalonate pathway in Corynebacterium glyciniphilum AJ 3170

Class: Isoprenoid biosynthesis. Proteins placed by automatic annotation (unreviewed entries).

Other members. Genes: mvaK2 (CGLY_05845, X5DSH0), mvaK1 (CGLY_05835, X5E842)
